sucrose degradation II (sucrose synthase)

Organism: Zostera marina
Source: ZmarinaCyc enzyme list, placed on PMN pathways by enzyme name (computationally predicted pathway/genome database)

Identifier: PWY-3801
Pathway class: Sucrose Degradation
Linked pathways: β-D-fructofuranose 6-phosphate -> glycolysis II (from fructose 6-phosphate)
Expected taxonomic range: Cyanobacteriota; Viridiplantae
Evidence in the reference record: experimental

Summary (from the reference record of this pathway):
Oxygen deprivation is a primary stress in plants subjected to flooding. Under low oxygen tensions, plants modify several aspects of their metabolism, in particular by shifting from respiratory to fermentative energy production. Increased activity of the ethanol fermentation pathway from pyruvate allows reoxidation of NADH produced in glycolysis, thus enabling the plant to generate ATP independent of oxidative phosphorylation [PMID 11787018]. Anaerobic treatment of maize seedling was shown to drastically alter the profile of total protein synthesis. In an anaerobic environment 20 proteins, which account for more than 70% of the total translation, are selectively synthesized [PMID 7418006]. Most of the anaerobic proteins identified were found to be enzymes of glycolysis or sugar-phosphate metabolism: sucrose synthase, aldolase, pyruvate decarboxylase, enolase, glucose-6-phosphate isomerase, glyceraldehyde-3-phosphate dehydrogenase, alcohol dehydrogenase [PMID 12509333]. Under anaerobic conditions, sucrose is mobilized from several other pathways to enter glycolysis via its conversion to glucose and fructose. Whereas in an aerobic environment the end-product of glycolysis: pyruvate, is metabolized into acetyl-CoA and carbon dioxide, under anaerobic conditions, pyruvate is metabolized to form either lactate or ethanol. Evidence suggests that the reduction of pyruvate to lactate by lactate dehydrogenase is a minor pathway. Indeed, the lowering of pH concomitant to lactate accumulation is likely to switch off lactate production whilst activating pyruvate decarboxylase involved in the conversion of pyruvate to acetaldehyde, in turn metabolized to ethanol by alcohol dehydrogenase.

Steps:
1. sucrose + UDP + H+ => UDP-α-D-glucose + β-D-fructofuranose (EC 2.4.1.13; SUCROSE-SYNTHASE-RXN)
   enzyme: sucrose synthase, encoded by Zosma03g18650, Zosma03g28150, Zosma01g19580, Zosma06g05660, Zosma02g20080, Zosma06g10520, Zosma06g17360, Zosma06g21630, Zosma01g26670, Zosma01g05140
2. UDP-α-D-glucose + diphosphate <=> α-D-glucopyranose 1-phosphate + UTP + H+ (EC 2.7.7.64, 2.7.7.9; GLUC1PURIDYLTRANS-RXN)
   no enzyme is linked to this step in the database
3. α-D-glucopyranose 1-phosphate <=> D-glucopyranose 6-phosphate (EC 5.4.2.2; PHOSPHOGLUCMUT-RXN)
   enzyme: phosphoglucomutase, encoded by Zosma05g08730, Zosma01g13330, Zosma06g02250, Zosma06g02270, Zosma06g05180
4. α-D-glucose 6-phosphate <=> β-D-fructofuranose 6-phosphate (EC 5.3.1.9; PGLUCISOM-RXN)
   enzyme: glucose-6-phosphate isomerase, encoded by Zosma06g02560, Zosma01g07270
5. β-D-fructofuranose + ATP => H+ + β-D-fructofuranose 6-phosphate + ADP (EC 2.7.1.4; FRUCTOKINASE-RXN)
   enzyme: fructokinase, encoded by Zosma05g05150, Zosma02g06400, Zosma02g15040, Zosma04g14260, Zosma06g24090
   follows step 1

Genes (22): Zosma03g18650, Zosma03g28150, Zosma01g19580, Zosma06g05660, Zosma02g20080, Zosma06g10520, Zosma06g17360, Zosma06g21630, Zosma01g26670, Zosma01g05140, Zosma05g08730, Zosma01g13330, Zosma06g02250, Zosma06g02270, Zosma06g05180, Zosma06g02560, Zosma01g07270, Zosma05g05150, Zosma02g06400, Zosma02g15040, Zosma04g14260, Zosma06g24090
